A KEGG organism pathway
Organism: Chlorobium phaeobacteroides BS1 (Prokaryotes > Bacteria > Chlorobiota > Chlorobium)
Derived from the reference map by orthology, which does not show that the pathway is active here.

## Reaction sequence 1
(1) 3-Phospho-D-glycerate => 3-Phosphonooxypyruvate. 3-Phospho-D-glycerate + NAD+ <=> 3-Phosphonooxypyruvate + NADH + H+ (R01513, EC 1.1.1.95). Catalysed by D-3-phosphoglycerate dehydrogenase / 2-oxoglutarate reductase: Cphamn1_1569.
(2) 3-Phosphonooxypyruvate => O-Phospho-L-serine. O-Phospho-L-serine + 2-Oxoglutarate <=> 3-Phosphonooxypyruvate + L-Glutamate (R04173, EC 2.6.1.52). Catalysed by phosphoserine aminotransferase: Cphamn1_1568.
(3) O-Phospho-L-serine => L-Serine. O-Phospho-L-serine + H2O <=> L-Serine + Orthophosphate (R00582, EC 3.1.3.3). Catalysed by phosphoserine phosphatase: Cphamn1_0341.

## Reaction sequence 2 (genes listed for only part of it)
(1) Formaldehyde => Glycerone. Reaction R01440. No gene is listed for this step.
(2) Glycerone => Glycerone phosphate. Reaction R01011. No gene is listed for this step.
(3) Glycerone phosphate <=> D-Fructose 1,6-bisphosphate. D-Fructose 1,6-bisphosphate <=> Glycerone phosphate + D-Glyceraldehyde 3-phosphate (R01068, EC 4.1.2.13). Catalysed by fructose-bisphosphate aldolase, class II: Cphamn1_1325.
(4) D-Fructose 1,6-bisphosphate => D-Fructose 6-phosphate. D-Fructose 1,6-bisphosphate + H2O <=> D-Fructose 6-phosphate + Orthophosphate (R00762, EC 3.1.3.11). Catalysed by fructose-1,6-bisphosphatase I: Cphamn1_1796.

## Further reactions
  Glycine => L-Serine. 5,10-Methylenetetrahydrofolate + Glycine + H2O <=> Tetrahydrofolate + L-Serine (R00945, EC 2.1.2.1). Catalysed by glycine hydroxymethyltransferase: Cphamn1_0630.
  2-Phospho-D-glycerate <=> Phosphoenolpyruvate. 2-Phospho-D-glycerate <=> Phosphoenolpyruvate + H2O (R00658, EC 4.2.1.11). Catalysed by enolase 1/2/3: Cphamn1_0309.
  Phosphoenolpyruvate => Oxaloacetate. Orthophosphate + Oxaloacetate <=> H2O + Phosphoenolpyruvate + CO2 (R00345, EC 4.1.1.31). Catalysed by phosphoenolpyruvate carboxylase: Cphamn1_0577.
  Oxaloacetate => (S)-Malate. (S)-Malate + NAD+ <=> Oxaloacetate + NADH + H+ (R00342, EC 1.1.1.37). Catalysed by malate dehydrogenase: Cphamn1_0832.
  Acetate <=> Acetyl-CoA. ATP + Acetate + CoA <=> AMP + Diphosphate + Acetyl-CoA (R00235, EC 6.2.1.1). Catalysed by acetyl-CoA synthetase: Cphamn1_0550.
  (2R)-3-Sulfolactate => 3-Sulfopyruvate. (2R)-3-Sulfolactate + NAD+ <=> 3-Sulfopyruvate + NADH + H+ (R07136, EC 1.1.1.37). Catalysed by malate dehydrogenase: Cphamn1_0832.
  D-Fructose 6-phosphate => D-Fructose 1,6-bisphosphate. ATP + D-Fructose 6-phosphate <=> ADP + D-Fructose 1,6-bisphosphate (R00756, EC 2.7.1.11). Catalysed by 6-phosphofructokinase 1: Cphamn1_0608.
  L-Serine => 5,10-Methylenetetrahydromethanopterin. L-Serine + 5,6,7,8-Tetrahydromethanopterin <=> 5,10-Methylenetetrahydromethanopterin + Glycine + H2O (R09099, EC 2.1.2.1). Catalysed by glycine hydroxymethyltransferase: Cphamn1_0630.
  2-Phospho-D-glycerate <=> 3-Phospho-D-glycerate (R01518, EC 5.4.2.11). Catalysed by 2,3-bisphosphoglycerate-dependent phosphoglycerate mutase: Cphamn1_0671.
  Formate => CO2. Formate + NAD+ <=> H+ + CO2 + NADH (R00519, EC 1.17.1.9). Catalysed by formate dehydrogenase major subunit: Cphamn1_0473.
  Methylamine => N-Methyl-L-glutamate. Methylamine + L-Glutamate <=> Ammonia + N-Methyl-L-glutamate (R01586, EC 2.1.1.21). Catalysed by methylamine---glutamate N-methyltransferase subunit C: Cphamn1_2315, Cphamn1_2461.

This pathway is Methane metabolism - Chlorobium phaeobacteroides BS1.
KEGG pathway cpb00680
Class: Metabolism > Energy metabolism

Methane is metabolized principally by methanotrophs and methanogens in the global carbon cycle. Methanotrophs consume methane as the only source of carbon, while methanogens produce methane as a metabolic byproduct. Methylotrophs, which are microorganisms that can obtain energy for growth by oxidizing one-carbon compounds, such as methanol and methane, are situated between methanotrophs and methanogens. Methanogens can obtain energy for growth by converting a limited number of substrates to methane under anaerobic conditions. Three types of methanogenic pathways are known: CO2 to methane, methanol to methane, and acetate to methane. Methanogens use 2-mercaptoethanesulfonate (CoM; coenzyme M) as the terminal methyl carrier in methanogenesis and have four enzymes for CoM biosynthesis. Coenzyme B-Coenzyme M heterodisulfide reductase (Hdr), requiring for the final reaction steps of methanogenic pathway, is divided into two types: cytoplasmic HdrABC in most methanogens and membrane-bound HdrED in Methanosarcina species. In methanotrophs and methyltrophs methane is oxidized to form formaldehyde, which is at the diverging point for further oxidation to CO2 for energy source and assimilation for biosynthesis. There are three pathways that convert formaldehyde to C2 or C3 compounds: serine pathway, ribulose monophosphate pathway, and xylulose monophosphate pathway. The first two pathways are found in prokaryotes and the third is found in yeast. As a special case of methylotrophs, various amines can be used as carbon sources in trimethylamine metabolism.

## Modules complete in this genome
  Serine biosynthesis, glycerate-3P => serine (M00020)
